Organism: Dichanthelium oligosanthes. Proteins placed by automatic annotation (unreviewed entries).

Sub-pathway: malonyl-CoA from acetyl-CoA
Step 1 of 1: biotin carboxylase (EC 6.3.4.14); acetyl-CoA carboxylase (EC 6.4.1.2). Genes: BAE44_0021137 (A0A1E5UYI4)
  N(6)-biotinyl-L-lysyl-[protein] + hydrogencarbonate + ATP = N(6)-carboxybiotinyl-L-lysyl-[protein] + ADP + phosphate + H(+) [RHEA:13501]
  hydrogencarbonate + acetyl-CoA + ATP = malonyl-CoA + ADP + phosphate + H(+) [RHEA:11308]

Pathway: malonyl-CoA biosynthesis (lipid metabolism) in Dichanthelium oligosanthes.
